Organism: Chenopodium quinoa
Source: MapMan bin assignment (MapMan store resource 546)

Genes assigned to this bin (2):
- aur62033986-ra
- aur62027494-ra

MapMan bin: RNA processing > RNA export > TREX-2 ribonucleoparticle (RNP) trafficking complex > component PCID2/Thp1
Identifier: 16.3.3.2
Parent bin: RNA processing > RNA export > TREX-2 ribonucleoparticle (RNP) trafficking complex
